N-glycan degradation in Colletotrichum incanum

Class: Glycan metabolism. Proteins placed by automatic annotation (unreviewed entries).

Other members. Genes: CI238_06835 (A0A166ZKC6)
